Succinyl-CoA degradation in Rickenella mellea

Class: Ketone metabolism. Proteins placed by automatic annotation (unreviewed entries).

Sub-pathway: acetoacetyl-CoA from succinyl-CoA
Step 1 of 1: 3-oxoacid CoA-transferase (EC 2.8.3.5). Genes: BD410DRAFT_785442 (A0A4Y7QD13)
  a 3-oxo acid + succinyl-CoA = a 3-oxoacyl-CoA + succinate [RHEA:24564]
